# Aminoacyl-tRNA biosynthesis - Aeromicrobium chenweiae
KEGG pathway aez00970
Organism: Aeromicrobium chenweiae (Prokaryotes > Bacteria > Actinomycetota > Aeromicrobium)
Derived from the reference map by orthology, which does not show that the pathway is active here.
Class: Genetic Information Processing > Translation

## Reactions
L-Asparaginyl-tRNA(Asn) => L-Aspartyl-tRNA(Asn). L-Asparaginyl-tRNA(Asn) + L-Glutamate + Orthophosphate + ADP <=> L-Aspartyl-tRNA(Asn) + L-Glutamine + ATP + H2O (R04212, EC 6.3.5.6). Catalysed by aspartyl-tRNA(Asn)/glutamyl-tRNA(Gln) amidotransferase subunit A: C3E78_09480.
Glutaminyl-tRNA => L-Glutamyl-tRNA(Gln). Glutaminyl-tRNA + L-Glutamate + Orthophosphate + ADP <=> L-Glutamyl-tRNA(Gln) + L-Glutamine + ATP + H2O (R03905, EC 6.3.5.7). Catalysed by aspartyl-tRNA(Asn)/glutamyl-tRNA(Gln) amidotransferase subunit A: C3E78_09480.
L-Glutamate => L-Glutamyl-tRNA(Glu). tRNA(Glu) + L-Glutamate + ATP <=> L-Glutamyl-tRNA(Glu) + Diphosphate + AMP (R05578, EC 6.1.1.17). Catalysed by glutamyl-tRNA synthetase: C3E78_02010, C3E78_06110.

## Other genes on the map
C3E78_00055: tRNA-Ala [K14218]
C3E78_03615: tRNA-Ala [K14218]
C3E78_05685: tRNA-Ala [K14218]
C3E78_06395: tRNA-Ala [K14218]
C3E78_00670: tRNA-Arg [K14219]
C3E78_03520: tRNA-Arg [K14219]
C3E78_05125: tRNA-Arg [K14219]
C3E78_12565: tRNA-Arg [K14219]
C3E78_06295: tRNA-Asn [K14220]
C3E78_01950: tRNA-Asp [K14221]
C3E78_10550: tRNA-Cys [K14222]
C3E78_03790: tRNA-Gln [K14223]
C3E78_06115: tRNA-Gln [K14223]
C3E78_02170: tRNA-Glu [K14224]
C3E78_06120: tRNA-Glu [K14224]
C3E78_05320: tRNA-Gly [K14225]
C3E78_10545: tRNA-Gly [K14225]
C3E78_13125: tRNA-Gly [K14225]
C3E78_17180: tRNA-Gly [K14225]
C3E78_05075: tRNA-His [K14226]
C3E78_00050: tRNA-Ile [K14227]
C3E78_00195: tRNA-Leu [K14228]
C3E78_04185: tRNA-Leu [K14228]
C3E78_04940: tRNA-Leu [K14228]
C3E78_07380: tRNA-Leu [K14228]
C3E78_08550: tRNA-Leu [K14228]
C3E78_02310: tRNA-Lys [K14229]
C3E78_05030: tRNA-Lys [K14229]
C3E78_06330: tRNA-Met [K14230]
C3E78_13505: tRNA-Met [K14230]
C3E78_15125: tRNA-Met [K14230]
C3E78_01935: tRNA-Phe [K14231]
C3E78_01330: tRNA-Pro [K14232]
C3E78_05330: tRNA-Pro [K14232]
C3E78_09840: tRNA-Pro [K14232]
C3E78_00420: tRNA-Ser [K14233]
C3E78_00430: tRNA-Ser [K14233]
C3E78_00960: tRNA-Ser [K14233]
C3E78_01235: tRNA-Ser [K14233]
C3E78_01610: tRNA-Thr [K14234]
C3E78_03035: tRNA-Thr [K14234]
C3E78_15130: tRNA-Thr [K14234]
C3E78_15095: tRNA-Trp [K14235]
C3E78_15450: tRNA-Tyr [K14236]
C3E78_06385: tRNA-Val [K14237]
C3E78_10535: tRNA-Val [K14237]
C3E78_10555: tRNA-Val [K14237]
C3E78_12040: Asp-tRNA(Asn)/Glu-tRNA(Gln) amidotransferase GatCAB subunit
C3E78_12035: Asp-tRNA(Asn)/Glu-tRNA(Gln) amidotransferase GatCAB subunit
C3E78_12045: Asp-tRNA(Asn)/Glu-tRNA(Gln) amidotransferase GatCAB subunit
